Mcmdc2
Organism: Rattus norvegicus (translated from human by orthology)
Identifier: R9PXX4

Regulation collected from pathway and interaction resources:
Esr1 regulates transcription of Mcmdc2 [HTRIdb; PMID 18414489]